Glycolysis / Gluconeogenesis in Chryseobacterium nakagawai
Subsystem of 1241982.8 (emmamglass/ProbioticsAndWomensHealth), a genome-scale metabolic model of Chryseobacterium nakagawai. It holds 27 reactions and 47 genes.
The model file names no subsystems; reactions are grouped by the subsystem or pathway that their identifiers have in BiGG, VMH, KEGG or MetaCyc, so a group may be only a fragment of its pathway.
The model names genes by KEGG entries, such as cnk:EG343_02325. These are probably homologs, not this organism's own genes.

1. Phosphoglucomutase (rxn33867_c), EC 5.4.2.2, 5.4.2.5
   Glucose-1-phosphate ⇌ D-glucose-6-phosphate  (cytosol)
   Genes: cnk:EG343_02325 or scou:SCORR_v1c07590

2. Glucose-6-Phosphate Isomerase (rxn34220_c), EC 5.1.3.15, 5.3.1.9
   D-glucose-6-phosphate ⇌ beta-D-Glucose 6-phosphate  (cytosol)
   Genes: cnk:EG343_12875

3. Glucose-6-Phosphate Isomerase (rxn33486_c), EC 5.3.1.9
   beta-D-Glucose 6-phosphate ⇌ D-fructose-6-phosphate  (cytosol)
   Genes: cnk:EG343_12875

4. Glucokinase (rxn33404_c), EC 2.7.1.1, 2.7.1.2
   ATP + beta-D-Glucose ⇌ ADP + H+ + beta-D-Glucose 6-phosphate  (cytosol)
   Genes: cnk:EG343_13490 or cnk:EG343_15365 or cnk:EG343_22035 or myl:C3E77_01360

5. ALCOHOL-DEHYDROG-RXN (rxn38034_c), EC 1.1.1.1, 1.1.1.71
   Ethanol + NAD ⇌ NADH + H+ + Acetaldehyde  (cytosol)
   Genes: msal:DSM43276_04508 or bal:BACI_c34570 or cben:EG339_10530 or cnk:EG343_02965 or cnk:EG343_07560 or rpc:RPC_2974

6. Aldehyde Dehydrogenase, Putative (Aldh) (rxn31362_c), EC 1.2.1.3, 1.2.1.5
   Acetaldehyde + H2O + NAD ⇌ Acetate + NADH + 2 H+  (cytosol)
   Genes: bme:BMEII0141 or cnk:EG343_00710 or cnk:EG343_02765 or sld:T261_0279

7. Acetyl-Coa Synthetase (rxn30338_c), EC 6.2.1.1
   ATP + CoA + Acetate → PPi + AMP + Acetyl-CoA + H+  (cytosol)
   Genes: cnk:EG343_23780

8. DIHYDLIPACETRANS-RXN (rxn38077_c), EC 2.3.1.12
   Dihydrolipoamide + Acetyl-CoA ⇌ S-Acetyldihydrolipoamide + CoA  (cytosol)
   Genes: cnk:EG343_00230

9. 2-(alpha-Hydroxyethyl)thiamine diphosphate:lipoamide (rxn34254_c), EC 1.2.4.1
   Lipoamide + 2-Hydroxyethyl-ThPP ⇌ TPP + S-Acetyldihydrolipoamide  (cytosol)
   Genes: cnk:EG343_08970 or cnk:EG343_00225

10. pyruvate dehydrogenase E1 component alpha subunit (rxn31361_c), EC 1.2.4.1, 2.2.1.6, 4.1.1.1
   Pyruvate + TPP + H+ → 2-Hydroxyethyl-ThPP + CO2  (cytosol)
   Genes: cnk:EG343_08970 or cnk:EG343_22260 or cnk:EG343_22265 or cnk:EG343_00225

11. Aldehyde Dehydrogenase, Putative / Antiquitin, Putative (rxn31363_c), EC 1.2.1.3, 1.2.1.4, 1.2.1.5
   H2O + NADP + Acetaldehyde ⇌ NADPH + Acetate + 2 H+  (cytosol)
   Genes: cnk:EG343_07565

12. ATP:alpha-D-glucose 6-phosphotransferase (rxn38359_c), EC 2.7.1.1, 2.7.1.2
   ATP + ALPHA-D-GLUCOSE ⇌ ADP + H+ + 6-O-phosphonato-alpha-D-glucopyranose  (cytosol)
   Genes: cnk:EG343_13490 or cnk:EG343_15365 or cnk:EG343_22035 or myl:C3E77_01360

13. RXN-6182 (rxn38399_c), EC 5.3.1.9
   6-O-phosphonato-alpha-D-glucopyranose ⇌ 6-O-phosphonato-beta-D-fructofuranose  (cytosol)
   Genes: cnk:EG343_12875

14. 6-phosphofructokinase (rxn38004_c), EC 2.7.1.11
   ATP + 6-O-phosphonato-beta-D-fructofuranose ⇌ ADP + H+ + 1,6-di-O-phosphonato-beta-D-fructofuranose  (cytosol)
   Genes: cnk:EG343_21075 or cnk:EG343_10075

15. 1,6-Diphosphofructose aldolase (rxn38097_c), EC 4.1.2.13
   1,6-di-O-phosphonato-beta-D-fructofuranose ⇌ Glycerone-phosphate + Glyceraldehyde3-phosphate  (cytosol)
   Genes: cnk:EG343_14360

16. Triosephosphate Isomerase (rxn33035_c), EC 5.3.1.1
   Glyceraldehyde3-phosphate ⇌ Glycerone-phosphate  (cytosol)
   Genes: cnk:EG343_22220

17. 3-phosphoglyceraldehyde dehydrogenase (rxn38113_c), EC 1.2.1.12, 1.2.1.59
   NAD + Phosphate + Glyceraldehyde3-phosphate ⇌ 1,3-Bisphospho-D-glycerate + NADH + H+  (cytosol)
   Genes: cnk:EG343_10080 or xyk:GT347_12830

18. 3-PGK (rxn38257_c), EC 2.7.2.3
   ATP + 3-Phosphoglycerate ⇌ ADP + 1,3-Bisphospho-D-glycerate  (cytosol)
   Genes: cnk:EG343_14040

19. D-glyceraldehyde 3-phosphate:NADP+ oxidoreductase (rxn00779_c), EC 1.2.1.9
   H2O + NADP + Glyceraldehyde3-phosphate ⇌ NADPH + 2 H+ + 3-Phosphoglycerate  (cytosol)
   Genes: cnk:EG343_04525

20. 2-Phospho-D-glycerate 2,3-phosphomutase (rxn35234_c), EC 5.4.2.1, 5.4.2.11, 5.4.2.12
   3-Phosphoglycerate ⇌ 2-Phospho-D-glycerate  (cytosol)
   Genes: cnk:EG343_01370 or mtp:Mthe_0987 or bthu:YBT1518_09810 or cnk:EG343_00095 or rqi:C1M55_11805

21. 14-3-2-protein (rxn37953_c), EC 4.2.1.11
   2-Phospho-D-glycerate ⇌ H2O + Phosphoenolpyruvate  (cytosol)
   Genes: chz:CHSO_0050

22. Gtp:Oxaloacetate Carboxy-Lyase (Adding Gtp;Phosphoenolpyruvate-Forming) (rxn00305_c), EC 4.1.1.32
   Oxaloacetate + GTP ⇌ CO2 + GDP + Phosphoenolpyruvate  (cytosol)
   Genes: tbz:BK011_03200

23. ATP:pyruvate 2-O-phosphotransferase (rxn35242_c), EC 2.7.1.40
   ADP + Phosphoenolpyruvate + H+ ⇌ ATP + Pyruvate  (cytosol)
   Genes: cnk:EG343_11435

24. ATP:oxaloacetate carboxy-lyase (transphosphorylating) (rxn35519_c), EC 4.1.1.49
   ATP + Oxaloacetate ⇌ ADP + CO2 + Phosphoenolpyruvate  (cytosol)
   Genes: cnk:EG343_16010 or cnk:EG343_20970

25. D-fructose 1,6-diphosphatase (rxn30665_c), EC 3.1.3.11
   H2O + 1,6-di-O-phosphonato-beta-D-fructofuranose ⇌ Phosphate + 6-O-phosphonato-beta-D-fructofuranose  (cytosol)
   Genes: cnk:EG343_07340

26. Itp:Oxaloacetate Carboxy-Lyase (Adding Itp; Phosphoenolpyruvate-Forming) (rxn00519_c), EC 4.1.1.32
   Oxaloacetate + ITP → CO2 + Phosphoenolpyruvate + IDP  (cytosol)
   Genes: tbz:BK011_03200

27. Enzyme N6-(Dihydrolipoyl)Lysine:Nad+ Oxidoreductase; Dihydrolipoyl Dehydrogenase (rxn31329_c), EC 1.8.1.4
   NAD + Dihydrolipoamide-E ⇌ NADH + H+ + Enzyme N6-(lipoyl)lysine  (cytosol)
   Genes: cnk:EG343_23615 or cnk:EG343_05525 or cnk:EG343_05985 or cnk:EG343_03095

Genes: cnk:EG343_14360, bme:BMEII0141, cnk:EG343_00710, cnk:EG343_02765, sld:T261_0279, cnk:EG343_01370, mtp:Mthe_0987, bthu:YBT1518_09810, cnk:EG343_00095, rqi:C1M55_11805, cnk:EG343_12875, cnk:EG343_00230, cnk:EG343_02325, scou:SCORR_v1c07590, msal:DSM43276_04508, bal:BACI_c34570, cben:EG339_10530, cnk:EG343_02965, cnk:EG343_07560, rpc:RPC_2974, cnk:EG343_13490, cnk:EG343_15365, cnk:EG343_22035, myl:C3E77_01360, cnk:EG343_08970, cnk:EG343_22260, cnk:EG343_22265, cnk:EG343_00225, chz:CHSO_0050, tbz:BK011_03200, cnk:EG343_23615, cnk:EG343_05525, cnk:EG343_05985, cnk:EG343_03095, cnk:EG343_21075, cnk:EG343_10075, cnk:EG343_23780, cnk:EG343_07340, cnk:EG343_10080, xyk:GT347_12830, cnk:EG343_14040, cnk:EG343_11435, cnk:EG343_22220, cnk:EG343_16010, cnk:EG343_20970, cnk:EG343_04525, cnk:EG343_07565